Organism: Carica papaya
Source: MapMan bin assignment (PLAZA 5.0)

Genes assigned to this bin (2):
- Cpa.g.sc148.1
- Cpa.g.sc115.31

MapMan bin: Carbohydrate metabolism > nucleotide sugar biosynthesis > UDP-L-arabinose biosynthesis > salvage biosynthesis > L-arabinose kinase
Identifier: 3.13.7.2.1
Parent bin: Carbohydrate metabolism > nucleotide sugar biosynthesis > UDP-L-arabinose biosynthesis > salvage biosynthesis
